A KEGG organism pathway
Organism: Raphanus sativus (radish) (Eukaryotes > Plants > Eudicots > Mustard family)
The steps and any description are KEGG's general ones. This genome's genes are matched to them by orthology.

[Reaction sequence 1]
1. Choline => Betaine aldehyde. Choline + Oxygen + 2 Reduced ferredoxin + 2 H+ <=> Betaine aldehyde + 2 H2O + 2 Oxidized ferredoxin (R07409, EC 1.14.15.7). Catalysed by choline monooxygenase: 108807962, 108852731.
2. Betaine aldehyde => Betaine. Betaine aldehyde + NAD+ + H2O <=> Betaine + NADH + 2 H+ (R02565, EC 1.2.1.8). Catalysed by betaine-aldehyde dehydrogenase: 108817251, 108817253, 108835320, 108856312; aldehyde dehydrogenase family 7 member A1: 108822442, 130498569. Alternatively: Betaine aldehyde + NADP+ + H2O <=> Betaine + NADPH + 2 H+ (R02566, EC 1.2.1.8). Catalysed by betaine-aldehyde dehydrogenase: 108817251, 108817253, 108835320, 108856312; aldehyde dehydrogenase family 7 member A1: 108822442, 130498569.

[Reaction sequence 2 (genes listed for only part of it)]
1. L-Methionine => S-Adenosyl-L-methionine. Orthophosphate + Diphosphate + S-Adenosyl-L-methionine <=> ATP + L-Methionine + H2O (R00177, EC 2.5.1.6). Catalysed by S-adenosylmethionine synthetase: 108808970, 108811687, 108811774, 108827991, 108845760, 108847942, 108855363, 108862000, 130501059, 130502303, 130502460, 130506786, 130507325, 130507345.
2. S-Adenosyl-L-methionine => S-Adenosyl-L-homocysteine. S-Adenosyl-L-methionine + DNA cytosine <=> S-Adenosyl-L-homocysteine + 5-Methylcytosine in DNA (R04858, EC 2.1.1.37). Catalysed by DNA (cytosine-5)-methyltransferase 1: 108807343, 108812222, 108829897, 108843473, 108850263, 108853226, 108860301, 130510109; DNA (cytosine-5)-methyltransferase 3: 108827717, 108827718.
3. S-Adenosyl-L-homocysteine => L-Homocysteine. S-Adenosyl-L-homocysteine + H2O <=> Adenosine + L-Homocysteine (R00192, EC 3.13.2.1). Catalysed by adenosylhomocysteinase: 108805146, 108811901, 108812761, 108822318, 108836201, 108856202, 130498866, 130504124.
4. L-Serine + L-Homocysteine => L-Cystathionine. Reaction R01290. No gene is listed for this step.

[Reaction sequence 3 (genes listed for only part of it)]
1. Tetrahydrofolate <=> 5,10-Methylenetetrahydrofolate. 5,10-Methylenetetrahydrofolate + Glycine + H2O <=> Tetrahydrofolate + L-Serine (R00945, EC 2.1.2.1). Catalysed by glycine hydroxymethyltransferase: 108811258, 108816969, 108818971, 108822376, 108822648, 108822712, 108827826, 108841422, 108842752, 108854898, 130494719, 130497791, 130497920, 130500811, 130506551, 130507820, 130508325.
2. 5,10-Methylenetetrahydrofolate <=> 5,10-Methenyltetrahydrofolate. Reaction R01220. No gene is listed for this step.
3. 5,10-Methenyltetrahydrofolate <=> 10-Formyltetrahydrofolate. Reaction R01655. No gene is listed for this step.
4. 10-Formyltetrahydrofolate <=> Tetrahydrofolate. Tetrahydrofolate + Formate + ATP <=> ADP + Orthophosphate + 10-Formyltetrahydrofolate (R00943, EC 6.3.4.3). Catalysed by formate--tetrahydrofolate ligase: 108808534, 108834678.

[Further reactions]
* Tetrahydrofolate <=> 5,10-Methylenetetrahydrofolate. [Protein]-S8-aminomethyldihydrolipoyllysine + Tetrahydrofolate <=> Dihydrolipoylprotein + 5,10-Methylenetetrahydrofolate + Ammonia (R04125, EC 2.1.2.10). Catalysed by glycine cleavage system T protein (aminomethyltransferase): 108820625, 108829191, 130504090.
* 5,10-Methylenetetrahydrofolate <=> Dihydrofolate. dUMP + 5,10-Methylenetetrahydrofolate <=> Dihydrofolate + dTMP (R02101, EC 2.1.1.45). Catalysed by dihydrofolate reductase / thymidylate synthase: 108836084, 108842569, 108861958, 130509264.
* Dihydrofolate <=> Tetrahydrofolate. Tetrahydrofolate + NAD+ <=> Dihydrofolate + NADH + H+ (R00936, EC 1.5.1.3). Catalysed by dihydrofolate reductase / thymidylate synthase: 108836084, 108842569, 108861958, 130509264.
* Dihydrofolate <=> Tetrahydrofolate. Tetrahydrofolate + NADP+ <=> Dihydrofolate + NADPH + H+ (R00939, EC 1.5.1.3). Catalysed by dihydrofolate reductase / thymidylate synthase: 108836084, 108842569, 108861958, 130509264.
* 5,10-Methylenetetrahydrofolate => 5-Methyltetrahydrofolate. 5-Methyltetrahydrofolate + NAD+ <=> 5,10-Methylenetetrahydrofolate + NADH + H+ (R07168, EC 1.5.1.54). Catalysed by methylenetetrahydrofolate reductase (NADH): 108817383, 108832871, 108853890, 108861678.
* 5,10-Methenyltetrahydrofolate => Folinic acid. Folinic acid <=> 5,10-Methenyltetrahydrofolate + H2O (R02300, EC 2.1.2.10). Catalysed by glycine cleavage system T protein (aminomethyltransferase): 108820625, 108829191, 130504090.
* Folinic acid => 5,10-Methenyltetrahydrofolate. ATP + Folinic acid + H+ <=> ADP + Orthophosphate + 5,10-Methenyltetrahydrofolate (R02301, EC 6.3.3.2). Catalysed by 5-formyltetrahydrofolate cyclo-ligase: 108815852, 108817419.
* 5,10-Methenyltetrahydrofolate => Tetrahydrofolate. 5'-Phosphoribosylglycinamide + 5,10-Methenyltetrahydrofolate + H2O <=> 5'-Phosphoribosyl-N-formylglycinamide + Tetrahydrofolate (R04326, EC 2.1.2.2). Catalysed by phosphoribosylglycinamide formyltransferase: 108862672.
* 10-Formyltetrahydrofolate => Tetrahydrofolate. 10-Formyltetrahydrofolate + H2O <=> Formate + Tetrahydrofolate (R00944, EC 3.5.1.10). Catalysed by formyltetrahydrofolate deformylase: 108822589, 108855694.
* 10-Formyltetrahydrofolate <=> Tetrahydrofolate. 10-Formyltetrahydrofolate + 5'-Phosphoribosylglycinamide <=> Tetrahydrofolate + 5'-Phosphoribosyl-N-formylglycinamide (R04325, EC 2.1.2.2). Catalysed by phosphoribosylglycinamide formyltransferase: 108862672.
* 10-Formyltetrahydrofolate <=> Tetrahydrofolate. 10-Formyltetrahydrofolate + 1-(5'-Phosphoribosyl)-5-amino-4-imidazolecarboxamide <=> Tetrahydrofolate + 1-(5'-Phosphoribosyl)-5-formamido-4-imidazolecarboxamide (R04560, EC 2.1.2.3). Catalysed by phosphoribosylaminoimidazolecarboxamide formyltransferase / IMP cyclohydrolase: 108808752.
* L-Homocysteine => L-Methionine. S-Methyl-L-methionine + L-Homocysteine <=> 2 L-Methionine (R11063, EC 2.1.1.10). Catalysed by homocysteine S-methyltransferase: 108830539, 108833428, 108857084.
* Folate => Tetrahydrofolate. Tetrahydrofolate + 2 NAD+ <=> Folate + 2 NADH + 2 H+ (R00937, EC 1.5.1.3). Catalysed by dihydrofolate reductase / thymidylate synthase: 108836084, 108842569, 108861958, 130509264.
* Folate => Tetrahydrofolate. Tetrahydrofolate + 2 NADP+ <=> Folate + 2 NADPH + 2 H+ (R00940, EC 1.5.1.3). Catalysed by dihydrofolate reductase / thymidylate synthase: 108836084, 108842569, 108861958, 130509264.
* Folate <=> Dihydrofolate. Dihydrofolate + NAD+ <=> Folate + NADH + H+ (R02235, EC 1.5.1.3). Catalysed by dihydrofolate reductase / thymidylate synthase: 108836084, 108842569, 108861958, 130509264.
* Folate <=> Dihydrofolate. Dihydrofolate + NADP+ <=> Folate + NADPH + H+ (R02236, EC 1.5.1.3). Catalysed by dihydrofolate reductase / thymidylate synthase: 108836084, 108842569, 108861958, 130509264.

[Other genes on the map]
* 108842181: LOW QUALITY PROTEIN: glycine dehydrogenase (decarboxylating) 1, mitochondrial [K00281; EC 1.4.4.2]
* 108805246: dihydrolipoyl dehydrogenase 1, chloroplastic [K00382; EC 1.8.1.4]
* 108816294: dihydrolipoyl dehydrogenase 2, chloroplastic [K00382; EC 1.8.1.4]
* 108835178: dihydrolipoyl dehydrogenase 1, mitochondrial [K00382; EC 1.8.1.4]
* 108863067: dihydrolipoyl dehydrogenase 2, mitochondrial [K00382; EC 1.8.1.4]
* 130502647: dihydrolipoyl dehydrogenase 1, chloroplastic [K00382; EC 1.8.1.4]
* 108813441: glycine cleavage system H protein [K02437]
* 108813838: glycine cleavage system H protein [K02437]
* 108823102: glycine cleavage system H protein [K02437]
* 108850937: glycine cleavage system H protein [K02437]
* 108854548: glycine cleavage system H protein [K02437]
* 108856728: glycine cleavage system H protein [K02437]

Name of this pathway: One carbon pool by folate - Raphanus sativus (radish)
KEGG pathway rsz00670
Class: Metabolism > Metabolism of cofactors and vitamins

[Modules complete in this genome]
* Tetrahydrofolate biosynthesis, GTP => THF (M00126)
* Betaine biosynthesis, choline => betaine (M00555)
* Glycine cleavage system (M00621)
